S-adenosyl-L-methionine biosynthesis in Poecilia mexicana

Class: Amino-acid biosynthesis. Proteins placed by automatic annotation (unreviewed entries).

Sub-pathway: S-adenosyl-L-methionine from L-methionine
Step 1 of 1: methionine adenosyltransferase (EC 2.5.1.6). Genes: ENSPMEG00000017245.1 (A0A3B3XIA3), ENSPMEG00000002338.1 (A0A3B3Y3F3), ENSPMEG00000008258.1 (A0A3B3YDU1), ENSPMEG00000009891.1 (A0A3B3YGK4), ENSPMEG00000013981.1 (A0A3B3YNU2)
  L-methionine + ATP + H2O = S-adenosyl-L-methionine + phosphate + diphosphate [RHEA:21080]

Not placed at a step:
Other members. Genes: ENSPMEG00000024080.1 (A0A3B3Z4X8)
